Purine biosynthesis in Faecalibaculum rodentium ALO17

Genome GCF_001564455.1 (Erysipelotrichia); 14 of 20 orthologous groups present.

- PurF, Glutamine phosphoribosylpyrophosphate amidotransferase (COG0034; EC 2.4.2.14): aalo17_RS00150 (WP_067553949.1, 461 aa), aalo17_RS00340 (WP_067554051.1, 459 aa), aalo17_RS03290 (WP_067555568.1, 470 aa)
  5-phospho-beta-D-ribosylamine + L-glutamate + diphosphate = 5-phospho-alpha-D-ribose 1-diphosphate + L-glutamine + H2O
- PurD, Phosphoribosylamine-glycine ligase (COG0151; EC 6.3.4.13): aalo17_RS00320 (WP_067560006.1, 410 aa)
  5-phospho-beta-D-ribosylamine + glycine + ATP = N(1)-(5-phospho-beta-D-ribosyl)glycinamide + ADP + phosphate + H(+)
- PurN, Folate-dependent phosphoribosylglycinamide formyltransferase (COG0299; EC 2.1.2.2): aalo17_RS00160 (WP_067553955.1, 190 aa)
  N(1)-(5-phospho-beta-D-ribosyl)glycinamide + (6R)-10-formyltetrahydrofolate = N(2)-formyl-N(1)-(5-phospho-beta-D-ribosyl)glycinamide + (6S)-5,6,7,8-tetrahydrofolate + H(+)
- PurL1, Phosphoribosylformylglycinamidine (FGAM) synthase, synthetase domain (COG0046; EC 6.3.5.3): aalo17_RS00145 (WP_067553945.1, 1231 aa)
  N(2)-formyl-N(1)-(5-phospho-beta-D-ribosyl)glycinamide + L-glutamine + ATP + H2O = 2-formamido-N(1)-(5-O-phospho-beta-D-ribosyl)acetamidine + L-glutamate + ADP + phosphate + H(+)
- PurL2, Phosphoribosylformylglycinamidine (FGAM) synthase, glutamine amidotransferase domain (COG0047; EC 6.3.5.3): aalo17_RS00145 (WP_067553945.1, 1231 aa)
  N(2)-formyl-N(1)-(5-phospho-beta-D-ribosyl)glycinamide + L-glutamine + ATP + H2O = 2-formamido-N(1)-(5-O-phospho-beta-D-ribosyl)acetamidine + L-glutamate + ADP + phosphate + H(+)
- PurM, Phosphoribosylaminoimidazole (AIR) synthetase (COG0150; EC 6.3.3.1): aalo17_RS00155 (WP_067553952.1, 342 aa)
  2-formamido-N(1)-(5-O-phospho-beta-D-ribosyl)acetamidine + ATP = 5-amino-1-(5-phospho-beta-D-ribosyl)imidazole + ADP + phosphate + H(+)
- PurE, Phosphoribosylcarboxyaminoimidazole (NCAIR) mutase (COG0041; EC 5.4.99.18): aalo17_RS00140 (WP_067553942.1, 163 aa)
  5-carboxyamino-1-(5-phospho-D-ribosyl)imidazole + H(+) = 5-amino-1-(5-phospho-D-ribosyl)imidazole-4-carboxylate
- PurC, Phosphoribosylaminoimidazole-succinocarboxamide (SAICAR) synthase (COG0152; EC 6.3.2.6): aalo17_RS05590 (WP_067556650.1, 239 aa)
  5-amino-1-(5-phospho-D-ribosyl)imidazole-4-carboxylate + L-aspartate + ATP = (2S)-2-[5-amino-1-(5-phospho-beta-D-ribosyl)imidazole-4-carboxamido]succinate + ADP + phosphate + 2 H(+)
- PurB, Adenylosuccinate lyase (COG0015; EC 4.3.2.2): aalo17_RS05585 (WP_067556647.1, 478 aa)
  (1) N(6)-(1,2-dicarboxyethyl)-AMP = fumarate + AMP. (2) (2S)-2-[5-amino-1-(5-phospho-beta-D-ribosyl)imidazole-4-carboxamido]succinate = 5-amino-1-(5-phospho-beta-D-ribosyl)imidazole-4-carboxamide + fumarate
- PurH, Phosphoribosylaminoimidazolecarboxamide formyltransferase (AICAR transformylase) (COG0138; EC 2.1.2.3): aalo17_RS00165 (WP_067553958.1, 510 aa)
  (6R)-10-formyltetrahydrofolate + 5-amino-1-(5-phospho-beta-D-ribosyl)imidazole-4-carboxamide = 5-formamido-1-(5-phospho-D-ribosyl)imidazole-4-carboxamide + (6S)-5,6,7,8-tetrahydrofolate
- PurA, Adenylosuccinate synthase (COG0104; EC 6.3.4.4): aalo17_RS04125 (WP_067555917.1, 424 aa)
  IMP + L-aspartate + GTP = N(6)-(1,2-dicarboxyethyl)-AMP + GDP + phosphate + 2 H(+)
- GuaB, IMP dehydrogenase/GMP reductase (COG0516; EC 1.1.1.205): aalo17_RS03810 (WP_067555797.1, 503 aa)
  IMP + NAD(+) + H2O = XMP + NADH + H(+)
- GuaA1, GMP synthase, glutamine amidotransferase domain (COG0518; EC 6.3.5.2): aalo17_RS00960 (WP_067554359.1, 513 aa)
  XMP + L-glutamine + ATP + H2O = GMP + L-glutamate + AMP + diphosphate + 2 H(+)
- GuaA2, GMP synthase, PP-ATPase domain/subunit (COG0519; EC 6.3.5.2): aalo17_RS00960 (WP_067554359.1, 513 aa)
  XMP + L-glutamine + ATP + H2O = GMP + L-glutamate + AMP + diphosphate + 2 H(+)
Not found in this genome: PurT (COG0027), PurU (COG0788), PurS (COG1828), PurK (COG0026), PurP (COG1759), PurO (COG3363)
